Pathway: Purine metabolism - Streptococcus iniae ISNO
KEGG pathway sio00230
Organism: Streptococcus iniae ISNO (Prokaryotes > Bacteria > Bacilli > Streptococcus)
Genes are placed on KEGG's reference pathway by orthology. The organism may not use every step.
Class: Metabolism > Nucleotide metabolism

## Guanine ribonucleotide biosynthesis, IMP => GDP,GTP (module M00050, complete in this genome)
1. IMP => Xanthosine 5'-phosphate. IMP + NAD+ + H2O <=> Xanthosine 5'-phosphate + NADH + H+ (R01130, EC 1.1.1.205). Catalysed by IMP dehydrogenase: DW64_10170.
2. Xanthosine 5'-phosphate => GMP. ATP + Xanthosine 5'-phosphate + Ammonia <=> AMP + Diphosphate + GMP (R01230, EC 6.3.5.2). Catalysed by GMP synthase (glutamine-hydrolysing): DW64_04815. Alternatively: ATP + Xanthosine 5'-phosphate + L-Glutamine + H2O <=> AMP + Diphosphate + GMP + L-Glutamate (R01231, EC 6.3.5.2). Catalysed by GMP synthase (glutamine-hydrolysing): DW64_04815.
3. GMP <=> GDP. ATP + GMP <=> ADP + GDP (R00332, EC 2.7.4.8). Catalysed by guanylate kinase: DW64_07755.
4. GDP <=> GTP. ATP + GDP <=> ADP + GTP (R00330, EC 2.7.4.6). Catalysed by nucleoside-diphosphate kinase: DW64_03885.

## Adenine ribonucleotide biosynthesis, IMP => ADP,ATP (module M00049, complete in this genome)
1. IMP => N6-(1,2-Dicarboxyethyl)-AMP. GTP + IMP + L-Aspartate <=> GDP + Orthophosphate + N6-(1,2-Dicarboxyethyl)-AMP (R01135, EC 6.3.4.4). Catalysed by adenylosuccinate synthase: DW64_00900.
2. N6-(1,2-Dicarboxyethyl)-AMP => AMP. N6-(1,2-Dicarboxyethyl)-AMP <=> Fumarate + AMP (R01083, EC 4.3.2.2). Catalysed by adenylosuccinate lyase: DW64_00330.
3. AMP <=> ADP. ATP + AMP <=> 2 ADP (R00127, EC 2.7.4.3). Catalysed by adenylate kinase: DW64_00490.
4. ADP <=> ATP. ATP + NDP <=> ADP + Nucleoside triphosphate (R00331, EC 2.7.4.6). Catalysed by nucleoside-diphosphate kinase: DW64_03885.

## Deoxyribonucleotide biosynthesis, ADP/GDP/CDP/UDP => dATP/dGTP/dCTP/dUTP (module M00053, partly present)
1. ADP => dADP. dADP + Thioredoxin disulfide + H2O <=> Thioredoxin + ADP (R02017, EC 1.17.4.1). Catalysed by ribonucleoside-diphosphate reductase beta chain: DW64_03105.
2. dADP <=> dATP. ATP + dADP <=> ADP + dATP (R01137, EC 2.7.4.6). Catalysed by nucleoside-diphosphate kinase: DW64_03885.
3. New starting compound: GDP => dGDP. dGDP + Thioredoxin disulfide + H2O <=> GDP + Thioredoxin (R02019, EC 1.17.4.1). Catalysed by ribonucleoside-diphosphate reductase beta chain: DW64_03105.
4. dGDP <=> dGTP. ATP + dGDP <=> ADP + dGTP (R01857, EC 2.7.4.6). Catalysed by nucleoside-diphosphate kinase: DW64_03885.
5. New starting compound: CDP => dCDP. dCDP + Thioredoxin disulfide + H2O <=> Thioredoxin + CDP (R02024, EC 1.17.4.1). Catalysed by ribonucleoside-diphosphate reductase beta chain: DW64_03105.
6. dCDP => dCTP. ATP + dCDP <=> ADP + dCTP (R02326, EC 2.7.4.6). Catalysed by nucleoside-diphosphate kinase: DW64_03885.
7. New starting compound: UDP => dUDP. dUDP + Thioredoxin disulfide + H2O <=> Thioredoxin + UDP (R02018, EC 1.17.4.1). Catalysed by ribonucleoside-diphosphate reductase beta chain: DW64_03105.
8. dUDP => dUTP. ATP + dUDP <=> ADP + dUTP (R02331, EC 2.7.4.6). Catalysed by nucleoside-diphosphate kinase: DW64_03885.

## Further reactions
- 1-(5'-Phosphoribosyl)-5-amino-4-(N-succinocarboxamide)-imidazole <=> 1-(5'-Phosphoribosyl)-5-amino-4-imidazolecarboxamide. 1-(5'-Phosphoribosyl)-5-amino-4-(N-succinocarboxamide)-imidazole <=> Fumarate + 1-(5'-Phosphoribosyl)-5-amino-4-imidazolecarboxamide (R04559, EC 4.3.2.2). Catalysed by adenylosuccinate lyase: DW64_00330.
- Adenosine => Inosine. Adenosine + H2O <=> Inosine + Ammonia (R01560, EC 3.5.4.4). Catalysed by adenosine deaminase: DW64_06030.
- Inosine <=> Hypoxanthine. Inosine + Orthophosphate <=> Hypoxanthine + alpha-D-Ribose 1-phosphate (R01863, EC 2.4.2.1). Catalysed by purine-nucleoside phosphorylase: DW64_03985; purine-nucleoside phosphorylase: DW64_03990.
- Guanosine <=> Guanine. Guanosine + Orthophosphate <=> Guanine + alpha-D-Ribose 1-phosphate (R02147, EC 2.4.2.1). Catalysed by purine-nucleoside phosphorylase: DW64_03985; purine-nucleoside phosphorylase: DW64_03990.
- D-Ribose 5-phosphate => 5-Phospho-alpha-D-ribose 1-diphosphate. ATP + D-Ribose 5-phosphate <=> AMP + 5-Phospho-alpha-D-ribose 1-diphosphate (R01049, EC 2.7.6.1). Catalysed by ribose-phosphate pyrophosphokinase: DW64_00240, DW64_05035.
- 1-(5'-Phosphoribosyl)-5-amino-4-imidazolecarboxamide <=> 5-Amino-4-imidazolecarboxyamide. 1-(5'-Phosphoribosyl)-5-amino-4-imidazolecarboxamide + Diphosphate <=> 5-Amino-4-imidazolecarboxyamide + 5-Phospho-alpha-D-ribose 1-diphosphate (R04378, EC 2.4.2.7). Catalysed by adenine phosphoribosyltransferase: DW64_03640.
- Hypoxanthine => IMP. IMP + Diphosphate <=> Hypoxanthine + 5-Phospho-alpha-D-ribose 1-diphosphate (R01132, EC 2.4.2.8). Catalysed by hypoxanthine phosphoribosyltransferase: DW64_00065.
- Adenine <=> Deoxyadenosine. Deoxyadenosine + Orthophosphate <=> Adenine + 2-Deoxy-D-ribose 1-phosphate (R02557, EC 2.4.2.1). Catalysed by purine-nucleoside phosphorylase: DW64_03985; purine-nucleoside phosphorylase: DW64_03990.
- dAMP <=> dADP. ATP + dAMP <=> ADP + dADP (R01547, EC 2.7.4.3). Catalysed by adenylate kinase: DW64_00490.
- Deoxyadenosine => Deoxyinosine. Deoxyadenosine + H2O <=> Deoxyinosine + Ammonia (R02556, EC 3.5.4.4). Catalysed by adenosine deaminase: DW64_06030.
- Deoxyinosine <=> Hypoxanthine. Deoxyinosine + Orthophosphate <=> Hypoxanthine + 2-Deoxy-D-ribose 1-phosphate (R02748, EC 2.4.2.1). Catalysed by purine-nucleoside phosphorylase: DW64_03985; purine-nucleoside phosphorylase: DW64_03990.
- AMP <=> Adenine. AMP + Diphosphate <=> Adenine + 5-Phospho-alpha-D-ribose 1-diphosphate (R00190, EC 2.4.2.7). Catalysed by adenine phosphoribosyltransferase: DW64_03640.
- Adenosine <=> Adenine. Adenosine + Orthophosphate <=> Adenine + alpha-D-Ribose 1-phosphate (R01561, EC 2.4.2.1). Catalysed by purine-nucleoside phosphorylase: DW64_03985; purine-nucleoside phosphorylase: DW64_03990.
- Xanthine => Xanthosine 5'-phosphate. Xanthosine 5'-phosphate + Diphosphate <=> Xanthine + 5-Phospho-alpha-D-ribose 1-diphosphate (R02142, EC 2.4.2.22, 2.4.2.8). Catalysed by hypoxanthine phosphoribosyltransferase: DW64_00065; xanthine phosphoribosyltransferase: DW64_04975.
- Xanthosine <=> Xanthine. Xanthosine + Orthophosphate <=> Xanthine + alpha-D-Ribose 1-phosphate (R02297, EC 2.4.2.1). Catalysed by purine-nucleoside phosphorylase: DW64_03985; purine-nucleoside phosphorylase: DW64_03990.
- Carbamoyl phosphate => HCO3- + Ammonia. ATP + Ammonia + HCO3- <=> ADP + Carbamoyl phosphate + H2O (R00150, EC 2.7.2.2). Catalysed by carbamate kinase: DW64_02590, DW64_09055.
- ATP => dATP. ATP + Formate <=> dATP + CO2 + H2O (R11634, EC 1.1.98.6). Catalysed by ribonucleoside-triphosphate reductase (formate): DW64_09860.
- GMP => IMP. IMP + Ammonia + NADP+ <=> GMP + NADPH + H+ (R01134, EC 1.7.1.7). Catalysed by GMP reductase: DW64_04980.
- Guanine => GMP. GMP + Diphosphate <=> Guanine + 5-Phospho-alpha-D-ribose 1-diphosphate (R01229, EC 2.4.2.22, 2.4.2.8). Catalysed by hypoxanthine phosphoribosyltransferase: DW64_00065; xanthine phosphoribosyltransferase: DW64_04975.
- dGMP <=> dGDP. ATP + dGMP <=> ADP + dGDP (R02090, EC 2.7.4.8). Catalysed by guanylate kinase: DW64_07755.
- N6-Succino-2-amino-2'-deoxyadenylate => dZMP. N6-Succino-2-amino-2'-deoxyadenylate <=> dZMP + Fumarate (R12851, EC 4.3.2.2). Catalysed by adenylosuccinate lyase: DW64_00330.
- dZMP => dZDP. dZMP + ATP <=> dZDP + ADP (R12852, EC 2.7.4.8). Catalysed by guanylate kinase: DW64_07755.
- dZDP => dZTP. dZDP + ATP <=> dZTP + ADP (R12853, EC 2.7.4.6). Catalysed by nucleoside-diphosphate kinase: DW64_03885.
- Deoxyguanosine <=> Guanine. Deoxyguanosine + Orthophosphate <=> Guanine + 2-Deoxy-D-ribose 1-phosphate (R01969, EC 2.4.2.1). Catalysed by purine-nucleoside phosphorylase: DW64_03985; purine-nucleoside phosphorylase: DW64_03990.
- GTP => Guanosine 3'-diphosphate 5'-triphosphate. ATP + GTP <=> AMP + Guanosine 3'-diphosphate 5'-triphosphate (R00429, EC 2.7.6.5). Catalysed by GTP diphosphokinase / guanosine-3',5'-bis(diphosphate) 3'-diphosphatase: DW64_01360; GTP pyrophosphokinase: DW64_05025.
- Guanosine 3',5'-bis(diphosphate) <=> GDP. Guanosine 3',5'-bis(diphosphate) + H2O <=> GDP + Diphosphate (R00336, EC 3.1.7.2). Catalysed by GTP diphosphokinase / guanosine-3',5'-bis(diphosphate) 3'-diphosphatase: DW64_01360.
- GTP => dGTP. GTP + Formate <=> dGTP + CO2 + H2O (R11633, EC 1.1.98.6). Catalysed by ribonucleoside-triphosphate reductase (formate): DW64_09860.
- IDP <=> ITP. ATP + IDP <=> ADP + ITP (R00722, EC 2.7.4.6). Catalysed by nucleoside-diphosphate kinase: DW64_03885.
- ADP-ribose => D-Ribose 5-phosphate. ADP-ribose + H2O <=> AMP + D-Ribose 5-phosphate (R01054, EC 3.6.1.13, 3.6.1.-). Catalysed by ADP-ribose diphosphatase: DW64_06980.
- alpha-D-Ribose 1-phosphate <=> D-Ribose 5-phosphate (R01057, EC 5.4.2.2, 5.4.2.7). Catalysed by phosphoglucomutase: DW64_04525; phosphopentomutase: DW64_03975.
- dIDP <=> dITP. ATP + dIDP <=> ADP + dITP (R03530, EC 2.7.4.6). Catalysed by nucleoside-diphosphate kinase: DW64_03885.
- 2',3'-Cyclic AMP => 3'-AMP. 2',3'-Cyclic AMP + H2O <=> 3'-AMP (R03537, EC 3.1.4.16). Catalysed by 2',3'-cyclic-nucleotide 2'-phosphodiesterase / 3'-nucleotidase: cpdB (DW64_01355).
- 3'-AMP => Adenosine. 3'-AMP + H2O <=> Adenosine + Orthophosphate (R01562, EC 3.1.3.6). Catalysed by 2',3'-cyclic-nucleotide 2'-phosphodiesterase / 3'-nucleotidase: cpdB.
- 2',3'-Cyclic GMP => Guanosine 3'-phosphate. 2',3'-Cyclic GMP + H2O <=> Guanosine 3'-phosphate (R05135, EC 3.1.4.16). Catalysed by 2',3'-cyclic-nucleotide 2'-phosphodiesterase / 3'-nucleotidase: cpdB.
- Guanosine 3'-phosphate => Guanosine. Guanosine 3'-phosphate + H2O <=> Guanosine + Orthophosphate (R02148, EC 3.1.3.6). Catalysed by 2',3'-cyclic-nucleotide 2'-phosphodiesterase / 3'-nucleotidase: cpdB.

## Modules complete in this genome
- Adenine ribonucleotide biosynthesis, IMP => ADP,ATP (M00049)
- Guanine ribonucleotide biosynthesis, IMP => GDP,GTP (M00050)
- PRPP biosynthesis, ribose-5P => PRPP (M00005)
